A KEGG organism pathway
Organism: Hymenobacter cellulosilyticus (Prokaryotes > Bacteria > Bacteroidota > Hymenobacter)
Projected from a reference pathway through KEGG orthologs, so not all of it need apply to this organism.

Reaction sequence 1
Step 1: beta-Carotene => Echinenone. beta-Carotene + 2 Reduced acceptor + 2 Oxygen <=> Echinenone + 2 Acceptor + 3 H2O (R05345, EC 1.14.99.63). Catalysed by beta-carotene/zeaxanthin 4-ketolase: MUN79_13255.
Step 2: Echinenone => Canthaxanthin. Echinenone + 2 Reduced acceptor + 2 Oxygen <=> Canthaxanthin + 2 Acceptor + 3 H2O (R07563, EC 1.14.99.63). Catalysed by beta-carotene/zeaxanthin 4-ketolase: MUN79_13255.
Step 3: Canthaxanthin => Phoenicoxanthin. Canthaxanthin + 2 Reduced ferredoxin + H+ + Oxygen <=> Phoenicoxanthin + 2 Oxidized ferredoxin + H2O (R07568, EC 1.14.15.24). Catalysed by beta-carotene 3-hydroxylase: MUN79_13205.
Step 4: Phoenicoxanthin => Astaxanthin. Phoenicoxanthin + 2 Reduced ferredoxin + H+ + Oxygen <=> Astaxanthin + 2 Oxidized ferredoxin + H2O (R07572, EC 1.14.15.24). Catalysed by beta-carotene 3-hydroxylase: MUN79_13205.

Reaction sequence 2 (genes listed for only part of it)
Step 1: Lycopene => gamma-Carotene. Reaction R05341. No gene is listed for this step.
Step 2: gamma-Carotene => beta-Carotene. Reaction R03824. No gene is listed for this step.
Step 3: beta-Carotene => beta-Cryptoxanthin. beta-Carotene + 2 Reduced ferredoxin + H+ + Oxygen <=> beta-Cryptoxanthin + 2 Oxidized ferredoxin + H2O (R07558, EC 1.14.15.24). Catalysed by beta-carotene 3-hydroxylase: MUN79_13205.
Step 4: beta-Cryptoxanthin => Zeaxanthin. beta-Cryptoxanthin + 2 Reduced ferredoxin + H+ + Oxygen <=> Zeaxanthin + 2 Oxidized ferredoxin + H2O (R07559, EC 1.14.15.24). Catalysed by beta-carotene 3-hydroxylase: MUN79_13205.

Further reactions
* alpha-Carotene => Zeinoxanthin. alpha-Carotene + 2 Reduced ferredoxin + H+ + Oxygen <=> Zeinoxanthin + 2 Oxidized ferredoxin + H2O (R07530, EC 1.14.15.24). Catalysed by beta-carotene 3-hydroxylase: MUN79_13205.
* Hydroxyspheroidene => Hydroxyspheroidenone. Hydroxyspheroidene + 2 Oxygen + 4 Reduced ferredoxin + 4 H+ <=> Hydroxyspheroidenone + 3 H2O + 4 Oxidized ferredoxin (R07538, EC 1.14.15.9). Catalysed by spheroidene monooxygenase: MUN79_20765.
* Spheroidene => Spheroidenone. Spheroidene + 2 Oxygen + 4 Reduced ferredoxin + 4 H+ <=> Spheroidenone + 3 H2O + 4 Oxidized ferredoxin (R07537, EC 1.14.15.9). Catalysed by spheroidene monooxygenase: MUN79_20765.
* Spirilloxanthin => 2-Ketospirilloxanthin. Spirilloxanthin + 2 Oxygen + 4 Reduced ferredoxin + 4 H+ <=> 2-Ketospirilloxanthin + 3 H2O + 4 Oxidized ferredoxin (R07525, EC 1.14.15.9). Catalysed by spheroidene monooxygenase: MUN79_20765.
* 2-Ketospirilloxanthin => 2,2'-Diketospirilloxanthin. 2-Ketospirilloxanthin + 2 Oxygen + 4 Reduced ferredoxin + 4 H+ <=> 2,2'-Diketospirilloxanthin + 3 H2O + 4 Oxidized ferredoxin (R07526, EC 1.14.15.9). Catalysed by spheroidene monooxygenase: MUN79_20765.
* (3R,2'S)-Myxol 2'-alpha-L-fucoside => (3S,2'S)-4-Ketomyxol 2'-alpha-L-fucoside. (3R,2'S)-Myxol 2'-alpha-L-fucoside + 2 Reduced acceptor + 2 Oxygen <=> (3S,2'S)-4-Ketomyxol 2'-alpha-L-fucoside + 2 Acceptor + 3 H2O (R07557, EC 1.14.99.64). Catalysed by beta-carotene/zeaxanthin 4-ketolase: MUN79_13255.
* alpha-Cryptoxanthin => Lutein. alpha-Cryptoxanthin + 2 Reduced ferredoxin + H+ + Oxygen <=> Lutein + 2 Oxidized ferredoxin + H2O (R07851, EC 1.14.15.24). Catalysed by beta-carotene 3-hydroxylase: MUN79_13205.
* Echinenone => 3'-Hydroxyechinenone. Echinenone + 2 Reduced ferredoxin + H+ + Oxygen <=> 3'-Hydroxyechinenone + 2 Oxidized ferredoxin + H2O (R07561, EC 1.14.15.24). Catalysed by beta-carotene 3-hydroxylase: MUN79_13205.
* 3'-Hydroxyechinenone => Phoenicoxanthin. 3'-Hydroxyechinenone + 2 Reduced acceptor + 2 Oxygen <=> Phoenicoxanthin + 2 Acceptor + 3 H2O (R07566, EC 1.14.99.64). Catalysed by beta-carotene/zeaxanthin 4-ketolase: MUN79_13255.
* 3'-Hydroxyechinenone => Adonixanthin. 3'-Hydroxyechinenone + 2 Reduced ferredoxin + H+ + Oxygen <=> Adonixanthin + 2 Oxidized ferredoxin + H2O (R07569, EC 1.14.15.24). Catalysed by beta-carotene 3-hydroxylase: MUN79_13205.
* Adonixanthin => Astaxanthin. Adonixanthin + 2 Reduced acceptor + 2 Oxygen <=> Astaxanthin + 2 Acceptor + 3 H2O (R07573, EC 1.14.99.64). Catalysed by beta-carotene/zeaxanthin 4-ketolase: MUN79_13255.
* Echinenone => 3-Hydroxyechinenone. Echinenone + 2 Reduced ferredoxin + H+ + Oxygen <=> 3-Hydroxyechinenone + 2 Oxidized ferredoxin + H2O (R07562, EC 1.14.15.24). Catalysed by beta-carotene 3-hydroxylase: MUN79_13205.
* 3-Hydroxyechinenone => Phoenicoxanthin. 3-Hydroxyechinenone + 2 Reduced acceptor + 2 Oxygen <=> Phoenicoxanthin + 2 Acceptor + 3 H2O (R07567, EC 1.14.99.63). Catalysed by beta-carotene/zeaxanthin 4-ketolase: MUN79_13255.
* 3-Hydroxyechinenone => Adonixanthin. 3-Hydroxyechinenone + 2 Reduced ferredoxin + H+ + Oxygen <=> Adonixanthin + 2 Oxidized ferredoxin + H2O (R07570, EC 1.14.15.24). Catalysed by beta-carotene 3-hydroxylase: MUN79_13205.
* Zeaxanthin => Adonixanthin. Zeaxanthin + 2 Reduced acceptor + 2 Oxygen <=> Adonixanthin + 2 Acceptor + 3 H2O (R07571, EC 1.14.99.64). Catalysed by beta-carotene/zeaxanthin 4-ketolase: MUN79_13255.
* beta-Cryptoxanthin => 3'-Hydroxyechinenone. beta-Cryptoxanthin + 2 Reduced acceptor + 2 Oxygen <=> 3'-Hydroxyechinenone + 2 Acceptor + 3 H2O (R07564, EC 1.14.99.63). Catalysed by beta-carotene/zeaxanthin 4-ketolase: MUN79_13255.
* beta-Cryptoxanthin => 3-Hydroxyechinenone. beta-Cryptoxanthin + 2 Reduced acceptor + 2 Oxygen <=> 3-Hydroxyechinenone + 2 Acceptor + 3 H2O (R07565, EC 1.14.99.64). Catalysed by beta-carotene/zeaxanthin 4-ketolase: MUN79_13255.

This pathway is Carotenoid biosynthesis - Hymenobacter cellulosilyticus.
KEGG pathway hcu00906
Class: Metabolism > Metabolism of terpenoids and polyketides

Modules complete in this genome
* Astaxanthin biosynthesis, beta-carotene => astaxanthin (M01044)
